Pyrimidine salvage in Fuscovulum blasticum 285

Genome GCF_003071405.1 (Alphaproteobacteria); 7 of 11 orthologous groups present.

- Cdd, Cytidine deaminase (COG0295; EC 3.5.4.5): B6K69_RS14845 (WP_107674178.1, 130 aa)
- SsnA, Cytosine deaminase (COG0402; EC 3.5.4.1): B6K69_RS00120 (WP_108642351.1, 450 aa), B6K69_RS05810 (WP_108643117.1, 424 aa), B6K69_RS05835 (WP_108643120.1, 447 aa)
- Upp, Uracil phosphoribosyltransferase (COG0035; EC 2.4.2.9): B6K69_RS14865 (WP_107673996.1, 210 aa)
- DeoA, Thymidine phosphorylase (COG0213; EC 2.4.2.4): B6K69_RS14850 (WP_108644346.1, 435 aa)
- NrdA, Ribonucleotide reductase alpha subunit (COG0209; EC 1.17.4.1): B6K69_RS02265 (WP_108642621.1, 1230 aa), B6K69_RS07280 (WP_108643313.1, 758 aa)
- Tdk, Thymidine kinase (COG1435; EC 2.7.1.21): B6K69_RS14890 (WP_108644351.1, 192 aa)
- URH1, Pyrimidine-specific ribonucleoside hydrolase (COG1957; EC 3.2.2.8): B6K69_RS01770 (WP_108642558.1, 314 aa)
Not found in this genome: PyrR (COG2065), Udk (COG0572), NrdB (COG0208), Udp (COG2820)
